RNA processing > messenger ribonucleoparticle (mRNP) export > TREX/THO mRNP trafficking complex > helicase (UAP56)
Vanilla planifolia, MapMan bin assignment (PLAZA 5.0)

Identifier: 16.10.1.3
Parent bin: RNA processing > messenger ribonucleoparticle (mRNP) export > TREX/THO mRNP trafficking complex

Genes assigned to this bin (1):
- HPP92_004563
